Pathway: Proteasome - Salvelinus namaycush (lake trout)
KEGG pathway snh03050
Organism: Salvelinus namaycush (lake trout) (Eukaryotes > Animals > Fishes > other Teleostei)
Genes are placed on KEGG's reference pathway by orthology. The organism may not use every step.
Class: Genetic Information Processing > Folding, sorting and degradation

## Genes
120025288: proteasome subunit alpha type-1-like [K02725; EC 3.4.25.1]
120051745: proteasome subunit alpha type-1-like [K02725; EC 3.4.25.1]
120056907: proteasome subunit alpha type-1-like [K02725; EC 3.4.25.1]
120066109: proteasome subunit alpha type-1-like [K02725; EC 3.4.25.1]
120022701: proteasome subunit alpha type-2 [K02726; EC 3.4.25.1]
120026997: proteasome subunit alpha type-2-like [K02726; EC 3.4.25.1]
120031111: proteasome subunit alpha type-2-like [K02726; EC 3.4.25.1]
120023710: proteasome subunit alpha type-3 [K02727; EC 3.4.25.1]
120060458: proteasome subunit alpha type-3-like [K02727; EC 3.4.25.1]
120049305: proteasome subunit alpha type-4-like [K02728; EC 3.4.25.1]
120049442: proteasome subunit alpha type-4-like [K02728; EC 3.4.25.1]
psma4 (120066061): proteasome subunit alpha type-4 isoform X1 [K02728; EC 3.4.25.1]
psma5 (120065145): proteasome subunit alpha type-5 [K02729; EC 3.4.25.1]
120018793: proteasome subunit alpha type-6-like [K02730; EC 3.4.25.1]
120019584: proteasome subunit alpha type-6 [K02730; EC 3.4.25.1]
120023149: proteasome subunit alpha type-6-like [K02730; EC 3.4.25.1]
120024152: proteasome subunit alpha type-6-like [K02730; EC 3.4.25.1]
120028660: proteasome subunit alpha type-6-like [K02730; EC 3.4.25.1]
120020311: proteasome subunit alpha type-7 [K02731; EC 3.4.25.1]
120051887: proteasome subunit alpha type-7-like [K02731; EC 3.4.25.1]
120054562: proteasome subunit alpha type-7-like [K02731; EC 3.4.25.1]
120055945: proteasome subunit alpha type-7-like [K02731; EC 3.4.25.1]
120059493: proteasome subunit alpha type-7-like [K02731; EC 3.4.25.1]
120061314: proteasome subunit alpha type-7-like isoform X1 [K02731; EC 3.4.25.1]
120029591: proteasome subunit beta type-1-B [K02732; EC 3.4.25.1]
120046824: proteasome subunit beta type-1-B-like [K02732; EC 3.4.25.1]
120022184: proteasome subunit beta type-2-like [K02734; EC 3.4.25.1]
120027449: proteasome subunit beta type-2-like [K02734; EC 3.4.25.1]
120032635: proteasome subunit beta type-3 [K02735; EC 3.4.25.1]
120066165: proteasome subunit beta type-3 [K02735; EC 3.4.25.1]
120022706: proteasome subunit beta type-4-like [K02736; EC 3.4.25.1]
120027129: proteasome subunit beta type-4-like isoform X1 [K02736; EC 3.4.25.1]
psmb5 (120020622): LOW QUALITY PROTEIN: proteasome subunit beta type-5 [K02737; EC 3.4.25.1]
120051854: proteasome subunit beta type-5-like [K02737; EC 3.4.25.1]
120054510: proteasome subunit beta type-5-like [K02737; EC 3.4.25.1]
120056098: proteasome subunit beta type-5-like [K02737; EC 3.4.25.1]
120021397: proteasome subunit beta type-6-like [K02738; EC 3.4.25.1]
120022473: proteasome subunit beta type-6-B like protein-like [K02738; EC 3.4.25.1]
120026893: proteasome subunit beta type-6-B like protein [K02738; EC 3.4.25.1]
psmb6 (120042716): proteasome subunit beta type-6 [K02738; EC 3.4.25.1]
120056610: proteasome subunit beta type-6-like [K02738; EC 3.4.25.1]
120021373: proteasome subunit beta type-7-like [K02739; EC 3.4.25.1]
120022546: proteasome subunit beta type-7-like [K02739; EC 3.4.25.1]
120025472: proteasome subunit beta type-7-like [K02739; EC 3.4.25.1]
120026891: proteasome subunit beta type-7-like [K02739; EC 3.4.25.1]
120027124: proteasome subunit beta type-7-like [K02739; EC 3.4.25.1]
120022587: proteasome subunit beta type-8-like [K02740; EC 3.4.25.1]
120026799: proteasome subunit beta type-8-like [K02740; EC 3.4.25.1]
120026892: proteasome subunit beta type-8-like [K02740; EC 3.4.25.1]
120026894: proteasome subunit beta type-8-like [K02740; EC 3.4.25.1]
120022262: proteasome subunit beta type-9 [K02741; EC 3.4.25.1]
120027160: proteasome subunit beta type-9-like [K02741; EC 3.4.25.1]
psmd8 (120040171): 26S proteasome regulatory subunit N12 [K03031]
psmd1 (120053625): 26S proteasome regulatory subunit N2 [K03032]
120054610: 26S proteasome regulatory subunit N2 [K03032]
120032916: 26S proteasome non-ATPase regulatory subunit 12 [K03035]
psmd6 (120059947): 26S proteasome regulatory subunit N7 [K03037]
120065104: 26S proteasome regulatory subunit N7 [K03037]
120024949: 26S proteasome non-ATPase regulatory subunit 7 [K03038]
120046846: 26S proteasome non-ATPase regulatory subunit 7-like isoform X1 [K03038]
120054005: 26S proteasome non-ATPase regulatory subunit 7-like [K03038]
120037909: 26S proteasome non-ATPase regulatory subunit 13-like isoform X1 [K03039]
120037910: 26S proteasome non-ATPase regulatory subunit 13-like isoform X1 [K03039]
120032128: 26S proteasome regulatory subunit 7 [K03061]
120060407: 26S proteasome regulatory subunit 4 [K03062]
120031288: 26S proteasome regulatory subunit T3 [K03063]
psmc4 (120048356): 26S proteasome regulatory subunit T3 [K03063]
psmc3 (120045906): 26S proteasome regulatory subunit T5 [K03065]
120061519: proteasomal ubiquitin receptor ADRM1-like [K06691]
120021811: 26S proteasome non-ATPase regulatory subunit 9-like [K06693]
120050364: proteasome activator complex subunit 1-like [K06696]
psmf1 (120064982): proteasome inhibitor subunit 1 (PI31) [K06700]
sem1 (120022543): 26S proteasome complex subunit SEM1 [K10881]
120027247: 26S proteasome complex subunit SEM1-like [K10881]
120054272: proteasome subunit beta type-11-like [K11598; EC 3.4.25.1]
120055378: proteasome subunit beta type-11-like [K11598; EC 3.4.25.1]
120050302: proteasome maturation protein-like isoform X1 [K11599]
